Organism: Lotus japonicus
Source: MapMan bin assignment (MapMan store resource 543)

Component (2):
lotjagi2g1v0270700, lotjagi3g1v0036900

Component (1):
lotjagi5g1v0221400

MapMan bin: RNA processing > RNA modification > tRNA maturation > tRNA methylation > TRM6-TRM61 tRNA adenine-methyltransferase complex
Identifier: 16.2.4.12.1
Parent bin: RNA processing > RNA modification > tRNA maturation > tRNA methylation
Child terms with annotated genes: RNA processing > RNA modification > tRNA maturation > tRNA methylation > TRM6-TRM61 tRNA adenine-methyltransferase complex > component TRM61 (2); RNA processing > RNA modification > tRNA maturation > tRNA methylation > TRM6-TRM61 tRNA adenine-methyltransferase complex > component TRM6 (1)
